Organism: Pontibacter mangrovi. Proteins placed by automatic annotation (unreviewed entries).

Member: 6-carboxytetrahydropterin synthase (EC 4.1.2.50). Genes: FJM65_17185 (A0A501VXV2), FJM65_14310 (A0A501W4R1), FJM65_06555 (A0A501WGK6)
  7,8-dihydroneopterin 3'-triphosphate + H2O = 6-carboxy-5,6,7,8-tetrahydropterin + triphosphate + acetaldehyde + 2 H(+) [RHEA:27966]
Member: 7-carboxy-7-deazaguanine synthase (EC 4.3.99.3). Genes: queE (FJM65_01275, A0A501WBW3)
  6-carboxy-5,6,7,8-tetrahydropterin + H(+) = 7-carboxy-7-carbaguanine + NH4(+) [RHEA:27974]

Pathway: 7-cyano-7-deazaguanine biosynthesis (purine metabolism) in Pontibacter mangrovi.
